L-lysine biosynthesis via DAP pathway in Paenirhodobacter huangdaonensis

Class: Amino-acid biosynthesis. Proteins placed by automatic annotation (unreviewed entries).

Sub-pathway: (S)-tetrahydrodipicolinate from L-aspartate
Step 1 of 4: aspartate kinase (EC 2.7.2.4). Genes: EOW66_11880 (A0A3S3LCP2)
  L-aspartate + ATP = 4-phospho-L-aspartate + ADP [RHEA:23776]
Step 2 of 4: aspartate-semialdehyde dehydrogenase (EC 1.2.1.11). Genes: asd (EOW66_11215, A0A443LQV3)
  L-aspartate 4-semialdehyde + phosphate + NADP(+) = 4-phospho-L-aspartate + NADPH + H(+) [RHEA:24284]
Step 3 of 4: 4-hydroxy-tetrahydrodipicolinate synthase (EC 4.3.3.7). Genes: dapA (EOW66_06960, A0A3S3LNI1)
  L-aspartate 4-semialdehyde + pyruvate = (2S,4S)-4-hydroxy-2,3,4,5-tetrahydrodipicolinate + H2O + H(+) [RHEA:34171]
Step 4 of 4: 4-hydroxy-tetrahydrodipicolinate reductase (EC 1.17.1.8). Genes: dapB (EOW66_09045, A0A443LUI2)
  (S)-2,3,4,5-tetrahydrodipicolinate + NADP(+) + H2O = (2S,4S)-4-hydroxy-2,3,4,5-tetrahydrodipicolinate + NADPH + H(+) [RHEA:35331]
  (S)-2,3,4,5-tetrahydrodipicolinate + NAD(+) + H2O = (2S,4S)-4-hydroxy-2,3,4,5-tetrahydrodipicolinate + NADH + H(+) [RHEA:35323]

Sub-pathway: LL-2,6-diaminopimelate from (S)-tetrahydrodipicolinate (succinylase route)
Step 1 of 3: 2,3,4,5-tetrahydropyridine-2,6-dicarboxylate N-succinyltransferase (EC 2.3.1.117). Genes: dapD (EOW66_08875, A0A443LUB7)
  (S)-2,3,4,5-tetrahydrodipicolinate + succinyl-CoA + H2O = (S)-2-succinylamino-6-oxoheptanedioate + CoA [RHEA:17325]
Step 3 of 3: succinyl-diaminopimelate desuccinylase (EC 3.5.1.18). Genes: EOW66_03035 (A0A3S3LX59), dapE (EOW66_13485, A0A3S3PF73)
  N-succinyl-(2S,6S)-2,6-diaminopimelate + H2O = (2S,6S)-2,6-diaminopimelate + succinate [RHEA:22608]

Sub-pathway: DL-2,6-diaminopimelate from LL-2,6-diaminopimelate
Step 1 of 1: diaminopimelate epimerase (EC 5.1.1.7). Genes: dapF (EOW66_08505, A0A3S4MHV2)
  (2S,6S)-2,6-diaminopimelate = meso-2,6-diaminopimelate [RHEA:15393]

Sub-pathway: L-lysine from DL-2,6-diaminopimelate
Step 1 of 1: diaminopimelate decarboxylase (EC 4.1.1.20). Genes: lysA (EOW66_16635, A0A3S3N8H8), lysA (EOW66_02450, A0A3S3NDH4)
  meso-2,6-diaminopimelate + H(+) = L-lysine + CO2 [RHEA:15101]
